MapMan bin: Lipid metabolism > glycerolipid biosynthesis > diacylglycerol > phosphatidate phosphatase (LPP-gamma)
Species: Elaeis guineensis
Database: MapMan bin assignment (PLAZA 5.0)
Identifier: 5.2.2.3
Parent bin: Lipid metabolism > glycerolipid biosynthesis > diacylglycerol

Genes assigned to this bin (2):
- p5.00_sc00033_p0014
- p5.00_sc00121_p0063
